Arginine and proline metabolism - Christiangramia salexigens
KEGG pathway grl00330
Organism: Christiangramia salexigens (Prokaryotes > Bacteria > Bacteroidota > Christiangramia)
Genes are placed on KEGG's reference pathway by orthology. The organism may not use every step.
Class: Metabolism > Amino acid metabolism

## Proline metabolism (module M00972, complete in this genome)
1. L-Ornithine <=> L-Glutamate 5-semialdehyde. L-Ornithine + 2-Oxoglutarate <=> L-Glutamate 5-semialdehyde + L-Glutamate (R00667, EC 2.6.1.13). Catalysed by ornithine--oxo-acid transaminase: LPB144_02620.
2. L-Glutamate 5-semialdehyde <=> (S)-1-Pyrroline-5-carboxylate. L-Glutamate 5-semialdehyde <=> (S)-1-Pyrroline-5-carboxylate + H2O (R03314). Non-enzymatic.
3. (S)-1-Pyrroline-5-carboxylate <=> L-Proline. L-Proline + NAD+ <=> (S)-1-Pyrroline-5-carboxylate + NADH + H+ (R01248, EC 1.5.1.2). Catalysed by pyrroline-5-carboxylate reductase: LPB144_01750, LPB144_02295. Alternatively: L-Proline + NADP+ <=> (S)-1-Pyrroline-5-carboxylate + NADPH + H+ (R01251, EC 1.5.1.2). Catalysed by pyrroline-5-carboxylate reductase: LPB144_01750, LPB144_02295.
4. L-Proline => (S)-1-Pyrroline-5-carboxylate. L-Proline + Quinone <=> (S)-1-Pyrroline-5-carboxylate + Hydroquinone (R01253, EC 1.5.5.2). Catalysed by proline dehydrogenase: LPB144_04055.

## Proline biosynthesis, glutamate => proline (module M00015, complete in this genome)
1. L-Glutamate => L-Glutamyl 5-phosphate. ATP + L-Glutamate <=> ADP + L-Glutamyl 5-phosphate (R00239, EC 2.7.2.11). Catalysed by glutamate 5-kinase: LPB144_02290.
2. L-Glutamyl 5-phosphate => L-Glutamate 5-semialdehyde. L-Glutamate 5-semialdehyde + Orthophosphate + NADP+ <=> L-Glutamyl 5-phosphate + NADPH + H+ (R03313, EC 1.2.1.41). Catalysed by glutamate-5-semialdehyde dehydrogenase: LPB144_02285.
3. L-Glutamate 5-semialdehyde <=> (S)-1-Pyrroline-5-carboxylate. L-Glutamate 5-semialdehyde <=> (S)-1-Pyrroline-5-carboxylate + H2O (R03314). Non-enzymatic.
4. (S)-1-Pyrroline-5-carboxylate <=> L-Proline. Reaction R01251 (LPB144_01750, LPB144_02295), as in step 3 of module M00972.

## Further reactions
  L-Arginine => Agmatine. L-Arginine <=> Agmatine + CO2 (R00566, EC 4.1.1.19). Catalysed by arginine decarboxylase: LPB144_09015.
  L-Glutamate 5-semialdehyde => L-Glutamate. L-Glutamate 5-semialdehyde + NADP+ + H2O <=> L-Glutamate + NADPH + H+ (R13148, EC 1.2.1.88). Catalysed by 1-pyrroline-5-carboxylate dehydrogenase: LPB144_07250.
  4-Guanidinobutanamide => 4-Guanidinobutanoate. 4-Guanidinobutanamide + H2O <=> 4-Guanidinobutanoate + Ammonia (R03180, EC 3.5.1.4). Catalysed by amidase: LPB144_05785.
  Putrescine => N-Acetylputrescine. Acetyl-CoA + Putrescine <=> CoA + N-Acetylputrescine (R01154, EC 2.3.1.57). Catalysed by diamine N-acetyltransferase: LPB144_00460.
  N1-(3-Aminopropyl)agmatine => Urea + Spermidine. N1-(3-Aminopropyl)agmatine + H2O <=> Spermidine + Urea (R10347, EC 3.5.3.24). Catalysed by N1-aminopropylagmatine ureohydrolase: LPB144_09020.
  L-Glutamate 5-semialdehyde => L-Glutamate. L-Glutamate 5-semialdehyde + NAD+ + H2O <=> L-Glutamate + NADH + H+ (R00245, EC 1.2.1.88). Catalysed by 1-pyrroline-5-carboxylate dehydrogenase: LPB144_07250.
  (S)-1-Pyrroline-5-carboxylate => L-Glutamate. (S)-1-Pyrroline-5-carboxylate + NAD+ + 2 H2O <=> L-Glutamate + NADH + H+ (R00707, EC 1.2.1.88). Catalysed by 1-pyrroline-5-carboxylate dehydrogenase: LPB144_07250.
  L-1-Pyrroline-3-hydroxy-5-carboxylate => Hydroxyproline. Hydroxyproline + NAD+ <=> L-1-Pyrroline-3-hydroxy-5-carboxylate + NADH + H+ (R03291, EC 1.5.1.2). Catalysed by pyrroline-5-carboxylate reductase: LPB144_01750, LPB144_02295.
  L-1-Pyrroline-3-hydroxy-5-carboxylate => Hydroxyproline. Hydroxyproline + NADP+ <=> L-1-Pyrroline-3-hydroxy-5-carboxylate + NADPH + H+ (R03293, EC 1.5.1.2). Catalysed by pyrroline-5-carboxylate reductase: LPB144_01750, LPB144_02295.
  L-4-Hydroxyglutamate semialdehyde => L-erythro-4-Hydroxyglutamate. L-erythro-4-Hydroxyglutamate + NADH + H+ <=> L-4-Hydroxyglutamate semialdehyde + NAD+ + H2O (R05051, EC 1.2.1.88). Catalysed by 1-pyrroline-5-carboxylate dehydrogenase: LPB144_07250.
  L-erythro-4-Hydroxyglutamate => (4R)-4-Hydroxy-2-oxoglutarate. L-erythro-4-Hydroxyglutamate + 2-Oxoglutarate <=> (4R)-4-Hydroxy-2-oxoglutarate + L-Glutamate (R05052, EC 2.6.1.1). Catalysed by aspartate aminotransferase: LPB144_07280, LPB144_13080.
  L-1-Pyrroline-3-hydroxy-5-carboxylate => L-erythro-4-Hydroxyglutamate. L-1-Pyrroline-3-hydroxy-5-carboxylate + NAD+ + 2 H2O <=> L-erythro-4-Hydroxyglutamate + NADH + H+ (R04444, EC 1.2.1.88). Catalysed by 1-pyrroline-5-carboxylate dehydrogenase: LPB144_07250.
  L-1-Pyrroline-3-hydroxy-5-carboxylate => L-erythro-4-Hydroxyglutamate. L-1-Pyrroline-3-hydroxy-5-carboxylate + NADP+ + 2 H2O <=> L-erythro-4-Hydroxyglutamate + NADPH + H+ (R04445, EC 1.2.1.88). Catalysed by 1-pyrroline-5-carboxylate dehydrogenase: LPB144_07250.
  D-Proline => 1-Pyrroline-2-carboxylate. D-Proline + Oxygen <=> 1-Pyrroline-2-carboxylate + Hydrogen peroxide (R02894, EC 1.4.3.3). Catalysed by D-amino-acid oxidase: LPB144_05280.

## Modules complete in this genome
  Proline biosynthesis, glutamate => proline (M00015)
  Proline degradation, proline => glutamate (M00970)
  Proline metabolism (M00972)
